Streptomycin biosynthesis - Methanosarcina sp. WH1
KEGG pathway mef00521
Organism: Methanosarcina sp. WH1 (Prokaryotes > Archaea > Methanobacteriota > Methanosarcina)
Derived from the reference map by orthology, which does not show that the pathway is active here.
Class: Metabolism > Biosynthesis of other secondary metabolites

Streptomycin is an aminocyclitol-aminoglycoside antibiotic produced by Streptomyces griseus. Streptomycin consists of aminocyclitol (streptidine), 6-deoxyhexose (streptose), and N-methyl-L-glucosamine moieties, which are formed by independent biosynthetic pathways. All of the moieties are derived from D-glucose. The streptidine moiety is synthesized via myo-inositol, which is then oxidized at C-1 and transaminated to give scyllo-inosamine. After phosphorylation, the compound is transamidinated by arginine. The same procedure is repeated at the C-3 position. The streptose moiety is made from D-glucose via a dTDP-glucose pathway. The exact biosynthetic route for the N-methyl-L-glucosamine moiety is unknown, though the biosynthetic gene cluster have been proposed.

dTDP-L-Rha biosynthesis, Glc-1P => dTDP-L-Rha (module M00793, partly present)
1) D-Glucose 1-phosphate => dTDP-glucose. dTTP + D-Glucose 1-phosphate <=> Diphosphate + dTDP-glucose (R02328, EC 2.7.7.24). Catalysed by glucose-1-phosphate thymidylyltransferase: MSWH1_2999, MSWH1_2131; UDP-N-acetylglucosamine diphosphorylase / glucose-1-phosphate thymidylyltransferase / UDP-N-acetylgalactosamine diphosphorylase / glucosamine-1-phosphate N-acetyltransferase / galactosamine-1-phosphate N-acetyltransferase: MSWH1_2137.
2) dTDP-glucose => dTDP-4-oxo-6-deoxy-D-glucose. dTDP-glucose <=> dTDP-4-oxo-6-deoxy-D-glucose + H2O (R06513, EC 4.2.1.46). Catalysed by dTDP-glucose 4,6-dehydratase: MSWH1_3000.
3) dTDP-4-oxo-6-deoxy-D-glucose => dTDP-4-dehydro-beta-L-rhamnose. Reaction R06514. No gene is listed for this step.
4) dTDP-4-dehydro-beta-L-rhamnose => dTDP-L-rhamnose. dTDP-L-rhamnose + NADP+ <=> dTDP-4-dehydro-beta-L-rhamnose + NADPH + H+ (R02777, EC 1.1.1.133). Catalysed by dTDP-4-dehydrorhamnose reductase: MSWH1_3013.

Further reactions
D-Glucose 1-phosphate <=> D-Glucose 6-phosphate (R08639, EC 5.4.2.2). Catalysed by phosphomannomutase / phosphoglucomutase: MSWH1_0168.
D-Glucose 6-phosphate <=> 1D-myo-Inositol 3-phosphate (R07324, EC 5.5.1.4). Catalysed by myo-inositol-1-phosphate synthase: MSWH1_3142, MSWH1_1845.
1D-myo-Inositol 3-phosphate => myo-Inositol. 1D-myo-Inositol 3-phosphate + H2O <=> myo-Inositol + Orthophosphate (R01187, EC 3.1.3.25). Catalysed by myo-inositol-1(or 4)-monophosphatase: MSWH1_1525.

Compounds on the reference map, across all species
D-Glucose; D-Glucose 6-phosphate; D-Glucose 1-phosphate; myo-Inositol; Streptomycin; dTDP-4-dehydro-beta-L-rhamnose; 2,4,6/3,5-Pentahydroxycyclohexanone; dTDP-glucose; Streptidine 6-phosphate; Streptomycin 6-phosphate; 1-Amino-1-deoxy-scyllo-inositol; Dihydrostreptomycin 6-phosphate; 1-Amino-1-deoxy-scyllo-inositol 4-phosphate; 1-Guanidino-1-deoxy-scyllo-inositol 4-phosphate; 1D-1-Guanidino-3-amino-1,3-dideoxy-scyllo-inositol; dTDP-L-rhamnose; dTDP-L-dihydrostreptose; 1D-myo-Inositol 3-phosphate; 1-Guanidino-1-deoxy-scyllo-inositol; 1D-1-Guanidino-1-deoxy-3-dehydro-scyllo-inositol; O-(1->4)-alpha-L-Dihydrostreptosyl-streptidine 6-phosphate; NDP-N-methyl-L-glucosamine; N1-Amidinostreptamine 6-phosphate; dTDP-4-oxo-6-deoxy-D-glucose

Drugs
Streptomycin (INN)

Related pathways
Polyketide sugar unit biosynthesis
